L-proline biosynthesis in Streptomyces argyrophylli

Class: Amino-acid biosynthesis. Proteins placed by automatic annotation (unreviewed entries).

Sub-pathway: L-glutamate 5-semialdehyde from L-glutamate
Step 1 of 2: glutamate 5-kinase (EC 2.7.2.11). Genes: proB (HKX69_23095, A0A6M4PTM9)
  L-glutamate + ATP = L-glutamyl 5-phosphate + ADP [RHEA:14877]
Step 2 of 2: glutamate-5-semialdehyde dehydrogenase (EC 1.2.1.41). Genes: proA (HKX69_23105, A0A6M4PN74)
  L-glutamate 5-semialdehyde + phosphate + NADP(+) = L-glutamyl 5-phosphate + NADPH + H(+) [RHEA:19541]

Sub-pathway: L-proline from L-glutamate 5-semialdehyde
Step 1 of 1: pyrroline-5-carboxylate reductase (EC 1.5.1.2). Genes: proC (HKX69_15075, A0A6M4PJ70)
  L-proline + NAD(+) = (S)-1-pyrroline-5-carboxylate + NADH + 2 H(+) [RHEA:14105]
  L-proline + NADP(+) = (S)-1-pyrroline-5-carboxylate + NADPH + 2 H(+) [RHEA:14109]

Not placed at a step:
Other members. Genes: rocD (HKX69_13240, A0A6M4PGJ0), rocD (HKX69_30230, A0A6M4PTE0)
